A KEGG organism pathway
Organism: Corynebacterium pseudopelargi (Prokaryotes > Bacteria > Actinomycetota > Corynebacterium)
Genes are placed on KEGG's reference pathway by orthology. The organism may not use every step.

Reactions
- Benzoyl phosphate => Benzoate. Benzoyl phosphate + H2O <=> Benzoate + Orthophosphate (R01421, EC 3.6.1.7). Catalysed by acylphosphatase: acyP (CPPEL_04300).
- Phenol => Catechol. Phenol + Oxygen + NADPH + H+ <=> Catechol + NADP+ + H2O (R00815, EC 1.14.13.7). Catalysed by phenol 2-monooxygenase (NADPH): mhpA (CPPEL_08220).
- Thiobenzamide => Thiobenzamide S-oxide. Thiobenzamide + Oxygen + NADPH + H+ <=> Thiobenzamide S-oxide + NADP+ + H2O (R07836, EC 1.14.13.-). Catalysed by monooxygenase: ethA (CPPEL_02085).
- Thiobenzamide S-oxide => Thiobenzamide S,S-dioxide. Thiobenzamide S-oxide + NADPH + H+ + Oxygen <=> Thiobenzamide S,S-dioxide + NADP+ + H2O (R07837, EC 1.14.13.-). Catalysed by monooxygenase: ethA.
- Benzonitrile => Benzamide. Benzonitrile + H2O <=> Benzamide (R05596, EC 4.2.1.84). Catalysed by nitrile hydratase subunit alpha: CPPEL_07945.

This pathway is Aminobenzoate degradation - Corynebacterium pseudopelargi.
KEGG pathway cpso00627
Class: Metabolism > Xenobiotics biodegradation and metabolism
